Organism: Jiangella mangrovi. Proteins placed by automatic annotation (unreviewed entries).

Member: anhydro-N-acetylmuramic acid kinase (EC 2.7.1.170). Genes: anmK (HD601_000813, A0A7W9LJN3)
  1,6-anhydro-N-acetyl-beta-muramate + ATP + H2O = N-acetyl-D-muramate 6-phosphate + ADP + H(+) [RHEA:24952]

Pathway: peptidoglycan recycling (cell wall biogenesis) in Jiangella mangrovi.
